Organism: Ammonifex thiophilus. Proteins placed by automatic annotation (unreviewed entries).

Sub-pathway: malonyl-CoA from acetyl-CoA
Step 1 of 1: biotin carboxylase (EC 6.3.4.14). Genes: accC (DXX99_06170, A0A3D8P579)
  N(6)-biotinyl-L-lysyl-[protein] + hydrogencarbonate + ATP = N(6)-carboxybiotinyl-L-lysyl-[protein] + ADP + phosphate + H(+) [RHEA:13501]
Step 1 of 1: acetyl-CoA carboxytransferase (EC 2.1.3.15). Genes: accA (DXX99_08100, A0A3D8P1Z4), accD (DXX99_08095, A0A3D8P3C3)
  N(6)-carboxybiotinyl-L-lysyl-[protein] + acetyl-CoA = N(6)-biotinyl-L-lysyl-[protein] + malonyl-CoA [RHEA:54728]

Pathway: malonyl-CoA biosynthesis (lipid metabolism) in Ammonifex thiophilus.
